Carbohydrate-active enzymes of one genome, by CAZy family (locus or protein name [GenBank protein]).
Glycoside Hydrolases (GH) in 22 proteins; GlycosylTransferases (GT) in 36 proteins; Polysaccharide Lyases (PL) in 2 proteins; Carbohydrate Esterases (CE) in 3 proteins; Carbohydrate-Binding Modules (CBM) in 8 proteins

GH1 (1): DK41_04375 [AIK71369.1]
GH2 (1): DK41_03885 [AIK71271.1]
GH3 (1): DK41_03920 [AIK71278.1]
GH13 (3): DK41_03945 [AIK71283.1]; DK41_01300 [AIK70812.1]; DK41_10015 [AIK72449.1]
GH23 (3): DK41_09535 [AIK72356.1]; DK41_03465 [AIK71190.1]; DK41_05665 [AIK71621.1]
GH25 (2): DK41_08890 [AIK72240.1]; DK41_04200 [AIK71334.1]
GH32 (1): DK41_08555 [AIK72176.1]
GH33 (1): DK41_10055 [AIK72457.1]
GH73 (3): DK41_00760 [AIK70715.1]; DK41_09955 [AIK72437.1]; DK41_08925 [AIK72245.1]
GH77 (1): DK41_07345 [AIK71940.1]
GH88 (1): DK41_09905 [AIK72427.1]
GHnc (1): DK41_11110 [AIK72656.1]
GT1 (3): DK41_03800 [AIK71254.1]; DK41_06225 (fragment) [AIK71725.1]; DK41_06220 (fragment) [AIK71724.1]
GT2 (11): DK41_07535 [AIK71976.1]; DK41_07220 [AIK71915.1]; DK41_07225 [AIK71916.1]; DK41_07260 [AIK71923.1]; DK41_07205 [AIK71912.1]; DK41_07425 [AIK71955.1]; DK41_06210 [AIK71722.1]; DK41_07255 [AIK71922.1]; DK41_06205 [AIK71721.1]; DK41_02545 [AIK71019.1]; DK41_07860 (fragment) [AIK72038.1]
GT4 (5): DK41_07265 [AIK71924.1]; DK41_07390 [AIK71948.1]; DK41_07200 [AIK71911.1]; DK41_03955 [AIK71285.1]; DK41_03950 [AIK71284.1]
GT5 (1): DK41_04705 [AIK71433.1]
GT8 (5): DK41_07430 [AIK71956.1]; DK41_04475 [AIK71388.1]; DK41_07435 [AIK71957.1]; DK41_07385 [AIK71947.1]; DK41_07440 [AIK71958.1]
GT14 (1): DK41_06200 [AIK71720.1]
GT28 (1): DK41_02845 [AIK71071.1]
GT35 (1): DK41_07340 [AIK71939.1]
GT51 (3): DK41_10520 [AIK72545.1]; DK41_01855 [AIK70901.1]; DK41_01135 [AIK70781.1]
GT101 (1): DK41_07420 [AIK71954.1]
GT113 (1): DK41_07445 [AIK71959.1]
GT119 (2): DK41_04225 [AIK71339.1]; DK41_03255 [AIK71150.1]
GT125 (1): DK41_06215 [AIK71723.1]
PL12 (1): DK41_09885 [AIK72423.1]
CE4 (1): DK41_04535 [AIK71399.1]
CE7 (1): DK41_00385 [AIK70659.1]
CE9 (1): DK41_01690 [AIK70868.1]
CBM41+CBM41+CBM48+GH13 (1): DK41_06455 [AIK71770.1]
CBM41+CBM48+GH13 (1): DK41_04685 [AIK71429.1]
CBM48+GH13 (1): DK41_04690 [AIK71430.1]
CBM50 (2): DK41_11115 [AIK72657.1]; DK41_00340 [AIK70650.1]
CBM70+PL8 (1): DK41_06360 [AIK71752.1]

Name of this entry: Streptococcus agalactiae GBS1-NY.